One subsystem of 1851514.13 (emmamglass/ProbioticsAndWomensHealth), a genome-scale metabolic model of Scandinavium goeteborgense: 12 reactions and 15 genes.
The model file names no subsystems; reactions are grouped by the subsystem or pathway that their identifiers have in BiGG, VMH, KEGG or MetaCyc, so a group may be only a fragment of its pathway.
Identifiers like sufl:FIL70_14010 are KEGG genes, often of other species, which seem to stand in for this genome's matching genes.

1. 2-Aminomuconate Aminohydrolase, EC 3.5.99.5
   o-Aminomuconate + H2O → 4-Oxalocrotonate + NH3  (cytosol)
   Genes: sufl:FIL70_14010 or ctm:Cabther_A0369

2. Indolepyruvate Decarboxylase, EC 4.1.1.43, 4.1.1.74
   Indolepyruvate + H+ ⇌ Indoleacetaldehyde + CO2  (cytosol)
   Genes: sgoe:A8O29_006725

3. Indole-3-acetaldehyde:NAD+ oxidoreductase, EC 1.2.1.3
   H2O + NAD + Indoleacetaldehyde ⇌ NADH + 2 H+ + Indoleacetate  (cytosol)
   Genes: sgoe:A8O29_004180

4. Hydorogen-peroxide:hydrogen-peroxide oxidoreductase, EC 1.11.1.21, 1.11.1.6
   2 3-Hydroxyanthranilate + 4 O2 → 2 O2- + Cinnavalininate + 2 H2O2 + 2 H+  (cytosol)
   Genes: sgoe:A8O29_013550 or sgoe:A8O29_021990

5. Aromatic-L-amino-acid decarboxylase, EC 4.1.1.105, 4.1.1.28
   L-Tryptophan + H+ → Tryptamine + CO2  (cytosol)
   Genes: mag:amb2852

6. 5-Hydroxykynurenamine decarboxy-lyase, EC 4.1.1.28
   5-Hydroxykynurenine + H+ → 5-Hydroxykynurenamine + CO2  (cytosol)
   Genes: mag:amb2852

7. 5-Hydroxy-L-tryptophan decarboxy-lyase, EC 4.1.1.28
   5-Hydroxy-L-tryptophan + H+ → Serotonin + CO2  (cytosol)
   Genes: mag:amb2852

8. Acetyl-CoA:aralkylamine N-acetyltransferase, EC 2.3.1.87
   Acetyl-CoA + Serotonin → N-Acetylserotonin + CoA + H+  (cytosol)
   Genes: daf:Desaf_0496

9. Indole Acetamide Hydrolase, EC 3.5.1.4
   Indole-3-acetamide + H2O → Indoleacetate + NH3  (cytosol)
   Genes: sgoe:A8O29_009725 or cad:Curi_c17470 or lax:APT61_12770 or lagg:B0E33_10030 or fri:FraEuI1c_4979

10. 5-Hydroxyindoleacetaldehyde:NAD+ oxidoreductase, EC 1.2.1.3
   5-Hydroxyindoleacetaldehyde + H2O + NAD ⇌ 5-Hydroxyindoleacetate + NADH + 2 H+  (cytosol)
   Genes: sgoe:A8O29_004180

11. 2-Oxoadipate Dehydrogenase Complex, EC 1.2.4.2, 1.8.1.4, 2.3.1.61
   NAD + CoA + 2-Oxoadipate ⇌ NADH + CO2 + Glutaryl-CoA  (cytosol)
   Genes: sgoe:A8O29_016050

12. 2-Amino-3-carboxymuconate semialdehyde carboxy-lyase, EC 4.1.1.45
   2-Amino-3-carboxymuconate semialdehyde + H+ → 2-Aminomuconate semialdehyde + CO2  (cytosol)
   Genes: sti:Sthe_0108

Genes: sufl:FIL70_14010, ctm:Cabther_A0369, sgoe:A8O29_006725, sgoe:A8O29_013550, sgoe:A8O29_021990, mag:amb2852, sgoe:A8O29_009725, cad:Curi_c17470, lax:APT61_12770, lagg:B0E33_10030, fri:FraEuI1c_4979, sgoe:A8O29_004180, daf:Desaf_0496, sgoe:A8O29_016050, sti:Sthe_0108

Subsystem: Tryptophan metabolism